Coenzyme A biosynthesis in Paenirhizobium selenitireducens ATCC BAA-1503

Class: Cofactor biosynthesis. Proteins placed by automatic annotation (unreviewed entries).

Sub-pathway: CoA from (R)-pantothenate
Step 1 of 5: pantothenate kinase (EC 2.7.1.33). Genes: coaA (RHIZ70_4508, A0A376AM37)
  (R)-pantothenate + ATP = (R)-4'-phosphopantothenate + ADP + H(+) [RHEA:16373]
Step 3 of 5: phosphopantothenoylcysteine decarboxylase (EC 4.1.1.36); phosphopantothenate--cysteine ligase (CTP) (EC 6.3.2.5). Genes: coaBC (RHIZ70_1334, A0A376ACT7)
  N-[(R)-4-phosphopantothenoyl]-L-cysteine + H(+) = (R)-4'-phosphopantetheine + CO2 [RHEA:16793]
  (R)-4'-phosphopantothenate + L-cysteine + CTP = N-[(R)-4-phosphopantothenoyl]-L-cysteine + CMP + diphosphate + H(+) [RHEA:19397]
Step 4 of 5: pantetheine-phosphate adenylyltransferase (EC 2.7.7.3). Genes: coaD (RHIZ70_2404, A0A376AFW2)
  (R)-4'-phosphopantetheine + ATP + H(+) = 3'-dephospho-CoA + diphosphate [RHEA:19801]
Step 5 of 5: dephospho-CoA kinase (EC 2.7.1.24). Genes: coaE (RHIZ70_4473, A0A376ALS2)
  3'-dephospho-CoA + ATP = ADP + CoA + H(+) [RHEA:18245]
